Lactucaxanthin biosynthesis

Organism: Manihot esculenta
Source: Plant Reactome R-MES-1119492; GO: xanthophyll biosynthetic process (GO:0016123)

Inferred computationally, by protein orthology, from the curated rice pathway; names of forms and residue numbers follow that pathway's proteins.

Parent pathway: Secondary metabolism

Steps in order:

(1) epsilon-ring hydroxylase
Equation: epsilon-carotene + O2 + hydrogen donor → epsilon,epsilon-carotene-3-diol + H2O + hydrogen acceptor
Location: cytosol
Catalysed by: LOC110620012
Next: step 2

(2) epsilon-ring hydroxylase
Equation: epsilon,epsilon-carotene-3-diol + O2 + hydrogen donor → lactucaxanthin + H2O + hydrogen acceptor
Location: cytosol
Catalysed by: LOC110620012

Participating genes (1): LOC110620012